Organism: Penaeus vannamei. Proteins placed by automatic annotation (unreviewed entries).

Member: tRNA carboxymethyluridine synthase (EC 2.3.1.311). Genes: C7M84_012002 (A0A3R7M0S0)
  uridine(34) in tRNA + acetyl-CoA + S-adenosyl-L-methionine + H2O = 5-(carboxymethyl)uridine(34) in tRNA + 5'-deoxyadenosine + L-methionine + CoA + 2 H(+) [RHEA:61020]
Other members. Genes: C7M84_024504 (A0A3R7MGZ8), C7M84_002053 (A0A3R7N7E7), C7M84_004079 (A0A3R7QT85), C7M84_016249 (A0A423SNM7)

Pathway: 5-methoxycarbonylmethyl-2-thiouridine-tRNA biosynthesis (trna modification) in Penaeus vannamei.
